Organism: Pseudogulbenkiania subflava DSM 22618. Proteins placed by automatic annotation (unreviewed entries).

Member: long-chain-acyl-CoA dehydrogenase (EC 1.3.8.8); medium-chain acyl-CoA dehydrogenase (EC 1.3.8.7). Genes: SAMN02745746_02963 (A0A1Y6C6C5)
  a long-chain 2,3-saturated fatty acyl-CoA + oxidized [electron-transfer flavoprotein] + H(+) = a long-chain (2E)-enoyl-CoA + reduced [electron-transfer flavoprotein] [RHEA:17721]
  a medium-chain 2,3-saturated fatty acyl-CoA + oxidized [electron-transfer flavoprotein] + H(+) = a medium-chain (2E)-enoyl-CoA + reduced [electron-transfer flavoprotein] [RHEA:14477]
Member: 3-hydroxyacyl-CoA dehydrogenase (EC 1.1.1.35). Genes: SAMN02745746_02966 (A0A1Y6C0J0)
  a (3S)-3-hydroxyacyl-CoA + NAD(+) = a 3-oxoacyl-CoA + NADH + H(+) [RHEA:22432]
Other members. Genes: SAMN02745746_03657 (A0A1Y6C9I1)

Pathway: fatty acid beta-oxidation (lipid metabolism) in Pseudogulbenkiania subflava DSM 22618.
